Xyloglucan biosynthesis

Organism: Phoenix dactylifera
Source: Plant Reactome R-PDA-5655101; GO: xyloglucan biosynthetic process (GO:0009969)

Inferred computationally, by protein orthology, from the curated rice pathway; names of forms and residue numbers follow that pathway's proteins.

Parent pathway: Carbohydrate metabolism

Steps (the source gives no order; links and order are inferred where one step's product is used by another):

1. (1->4)-beta-D-glucan + UDP-xyl -> GXGG xyloglucan + UDP
Inputs: (1->4)-beta-D-glucan + UDP-Xyl
Outputs: GXGG xyloglucan + UDP
Location: Golgi lumen
Where:
  UDP-Xyl = UDP-alpha-D-xylose(2-)
  GXGG xyloglucan = GXGG xylogulcan
Followed by: step 2

2. UDP-xyl + GXGG xyloglucan -> XXXG xyloglucan + UDP
Inputs: 2 UDP-Xyl + GXGG xyloglucan
Outputs: XXXG xyloglucan + 2 H+ + 2 UDP
Location: Golgi lumen
Catalyst: Xyloglucan Xylosyl transferase, xyloglucan 6-xylosyltransferase activity (EC 2.4.2.39)
Where:
  XXXG xyloglucan = XXXG xylogulcan
  Xyloglucan Xylosyl transferase = any of Homologues of Xyloglucan Xylosyl transferase (LOC_Os02g49140), Homologues of Xyloglucan Xylosyl transferase (LOC_Os12g05380)
  Homologues of Xyloglucan Xylosyl transferase (LOC_Os02g49140) = any of PDK_30s683391g001, PDK_30s1180971g001
  Homologues of Xyloglucan Xylosyl transferase (LOC_Os12g05380) = any of PDK_30s1146311g006, PDK_30s690711g001, PDK_30s1148591g001, PDK_30s757841g005, PDK_30s771891g001
Followed by: step 3

3. XXXG xyloglucan + UDP-Gal -> XXLG xyloglucan + UDP
Inputs: XXXG xyloglucan + UDP-Gal
Outputs: XXLG xyloglucan + UDP
Location: Golgi lumen
Catalyst: Homologues of Xyloglucan galactosyl transferase (LOC_Os03g05110), hexosyltransferase activity (EC 2.4.1)
Where:
  UDP-Gal = UDP-alpha-D-galactose(2-)
  XXLG xyloglucan = XXLG xylogulcan
  Homologues of Xyloglucan galactosyl transferase (LOC_Os03g05110) = any of PDK_30s977431g005, PDK_30s893411g004, PDK_30s902661g001

4. XLLG xyloglucan + GDP-fuc -> XLFG xyloglucan + GDP
Inputs: XLLG xyloglucan + GDP-Fuc
Outputs: XLFG xyloglucan + GDP + H+
Location: Golgi lumen
Catalyst: alpha-1,2-fucosyltransferase, 3-galactosyl-N-acetylglucosaminide 4-alpha-L-fucosyltransferase activity (EC 2.4.1.65)
Where:
  XLLG xyloglucan = XLLG xylogulcan
  GDP-Fuc = GDP-beta-L-fucose(2-)
  XLFG xyloglucan = XLFG xylogulcan
  alpha-1,2-fucosyltransferase = any of Homologues of alpha-1,2-fucosyltransferase (LOC_Os02g52630), Homologues of Xyloglucan galactosyl transferase (LOC_Os03g05110)
  Homologues of alpha-1,2-fucosyltransferase (LOC_Os02g52630) = any of PDK_30s1100711g001, PDK_30s760911g001, PDK_30s1191601g001, PDK_30s1100711g002, PDK_30s1004981g001, PDK_30s760911g002, PDK_30s973091g001, PDK_30s840101g001, PDK_30s655171g001

Genes (19): PDK_30s1004981g001, PDK_30s1100711g001, PDK_30s1100711g002, PDK_30s1146311g006, PDK_30s1148591g001, PDK_30s1180971g001, PDK_30s1191601g001, PDK_30s655171g001, PDK_30s683391g001, PDK_30s690711g001, PDK_30s757841g005, PDK_30s760911g001, PDK_30s760911g002, PDK_30s771891g001, PDK_30s840101g001, PDK_30s893411g004, PDK_30s902661g001, PDK_30s973091g001, PDK_30s977431g005